# Carubv10002559m.g targets

Organism: Capsella rubella
Source: PlantRegMap
Method: promoter motif matches that lie in conserved elements or pass the FunTFBS conservation filter

Targets with a functional binding site (FunTFBS) (2):
Carubv10000752m.g, Carubv10002495m.g

Targets with a motif in a conserved element (52):
Carubv10000182m.g, Carubv10009355m.g, Carubv10028071m.g, Carubv10018958m.g, Carubv10010058m.g, Carubv10020404m.g, Carubv10003705m.g, Carubv10020384m.g, Carubv10015905m.g, Carubv10026191m.g, Carubv10002905m.g, Carubv10007319m.g, Carubv10000146m.g, Carubv10014442m.g, Carubv10009813m.g, Carubv10026125m.g, Carubv10026934m.g, Carubv10016217m.g, Carubv10015444m.g, Carubv10016156m.g, Carubv10013399m.g, Carubv10012080m.g, Carubv10010993m.g, Carubv10026477m.g, Carubv10019044m.g,
Carubv10023454m.g, Carubv10019724m.g, Carubv10022909m.g, Carubv10011040m.g, Carubv10020021m.g, Carubv10027700m.g, Carubv10024596m.g, Carubv10015124m.g, Carubv10011343m.g, Carubv10005318m.g, Carubv10011525m.g, Carubv10013256m.g, Carubv10013183m.g, Carubv10011993m.g, Carubv10020162m.g, Carubv10011789m.g, Carubv10015863m.g, Carubv10015182m.g, Carubv10003868m.g, Carubv10020485m.g, Carubv10021713m.g, Carubv10000597m.g, Carubv10017628m.g, Carubv10005944m.g, Carubv10010152m.g,
Carubv10016123m.g, Carubv10012888m.g
